# Chryseobacterium manosquense Marseille-Q2069

Carbohydrate-active enzymes of this genome, by CAZy family (locus or protein name [GenBank protein]).
Taxonomy ID: 2754694
Lineage: cellular organisms; Bacteria; Pseudomonadati; FCB group; Bacteroidota/Chlorobiota group; Bacteroidota; Flavobacteriia; Flavobacteriales; Weeksellaceae; Chryseobacterium group; Chryseobacterium
Glycoside Hydrolases (GH) in 16 proteins; GlycosylTransferases (GT) in 59 proteins; Carbohydrate Esterases (CE) in 2 proteins; Carbohydrate-Binding Modules (CBM) in 6 proteins

GH3 (1): H0S70_12385 [QNS41120.1]
GH13 (4): H0S70_07535 [QNS40257.1]; H0S70_08500 [QNS40429.1]; H0S70_00870 [QNS41577.1]; H0S70_00670 [QNS41538.1]
GH24 (1): H0S70_07115 [QNS40176.1]
GH25 (1): H0S70_13915 [QNS41392.1]
GH73+CBM50+CBM50 (1): H0S70_07785 [QNS40294.1]
GH97 (1): H0S70_00660 [QNS41536.1]
GH171 (1): H0S70_06115 [QNS42535.1]
GHnc (3): H0S70_09145 [QNS40552.1]; H0S70_03470 [QNS42052.1]; H0S70_13335 (fragment) [QNS41287.1]
GT1 (1): H0S70_12920 [QNS41217.1]
GT2 (23): H0S70_09655 [QNS40628.1]; H0S70_02810 [QNS41936.1]; H0S70_08250 (fragment) [QNS40381.1]; H0S70_09600 [QNS40618.1]; H0S70_13380 [QNS41296.1]; H0S70_12270 [QNS41102.1]; H0S70_09625 [QNS40622.1]; H0S70_08245 [QNS40380.1]; H0S70_09595 [QNS40617.1]; H0S70_09675 [QNS40630.1]; H0S70_13365 [QNS41293.1]; H0S70_10095 [QNS40710.1]; H0S70_13510 [QNS41319.1]; H0S70_08260 [QNS40383.1]; H0S70_09635 [QNS40624.1]; H0S70_00840 [QNS41571.1]; H0S70_13485 [QNS41314.1]; H0S70_04910 [QNS42320.1]; H0S70_13315 [QNS42784.1]; H0S70_09360 [QNS42741.1]; H0S70_06710 [QNS42629.1]; H0S70_05440 [QNS42416.1]; H0S70_02120 [QNS42677.1]
GT2+GTnc (1): H0S70_08220 [QNS40376.1]
GT4 (16): H0S70_12380 (BshA) [QNS41119.1]; H0S70_03975 [QNS42143.1]; H0S70_13385 [QNS41297.1]; H0S70_09630 [QNS40623.1]; H0S70_13520 [QNS41321.1]; H0S70_09670 [QNS40629.1]; H0S70_02360 [QNS41852.1]; H0S70_13370 [QNS41294.1]; H0S70_13330 [QNS41286.1]; H0S70_09695 [QNS40633.1]; H0S70_13360 (fragment) [QNS41292.1]; H0S70_10590 [QNS40801.1]; H0S70_13350 [QNS41290.1]; H0S70_13420 (fragment) [QNS42786.1]; H0S70_09680 [QNS42746.1]; H0S70_13325 [QNS42785.1]
GT5 (2): H0S70_00270 (fragment) [QNS41465.1]; H0S70_06605 [QNS42612.1]
GT11 (1): H0S70_09620 (fragment) [QNS42744.1]
GT19 (1): H0S70_08750 (LpxB) [QNS40475.1]
GT28 (1): H0S70_10475 (MurG) [QNS40781.1]
GT30 (1): H0S70_09370 [QNS40580.1]
GT32 (2): H0S70_02355 [QNS41851.1]; H0S70_09640 [QNS40625.1]
GT35 (1): H0S70_02740 (GlgP) [QNS41924.1]
GT51 (2): H0S70_03210 (MtgA) [QNS42006.1]; H0S70_10650 [QNS40811.1]
GT119 (2): H0S70_10970 [QNS40872.1]; H0S70_10470 [QNS40780.1]
GT122 (2): H0S70_12275 [QNS41103.1]; H0S70_13500 [QNS41317.1]
GTnc (2): H0S70_13505 [QNS41318.1]; H0S70_06130 [QNS42538.1]
CE11 (1): H0S70_13595 [QNS41335.1]
CE14 (1): H0S70_12335 (Bshb1) [QNS42774.1]
CBM20+CBM20+GH77 (1): H0S70_12900 [QNS41213.1]
CBM48+GH13 (1): H0S70_06610 (GlgB) [QNS42613.1]
CBM50+CBM50+CBM50+CBM50 (1): H0S70_09535 [QNS42742.1]
CBM98+CBM48+GH13 (1): H0S70_06805 [QNS42648.1]